# Lysine degradation - Acinetobacter baylyi
KEGG pathway aci00310
Organism: Acinetobacter baylyi (Prokaryotes > Bacteria > other Gammaproteobacteria > Acinetobacter)
Genes are placed on KEGG's reference pathway by orthology. The organism may not use every step.
Class: Metabolism > Amino acid metabolism

[Reactions]
  5-Oxopentanoate <=> Glutarate. 5-Oxopentanoate + NAD+ + H2O <=> Glutarate + NADH + H+ (R02401, EC 1.2.1.20). Catalysed by succinate-semialdehyde dehydrogenase / glutarate-semialdehyde dehydrogenase: ACIAD0960, gabD (ACIAD2539), gabD (ACIAD3445).
  Glutarate => Glutaryl-CoA. Glutarate + Succinyl-CoA <=> Glutaryl-CoA + Succinate (R13035, EC 2.8.3.-). Catalysed by glutaryl-CoA transferase: caiB (ACIAD1683).
  Glutaryl-CoA => Crotonoyl-CoA. Glutaryl-CoA + Electron-transferring flavoprotein <=> Crotonoyl-CoA + Reduced electron-transferring flavoprotein + CO2 (R02488, EC 1.3.8.6). Catalysed by glutaryl-CoA dehydrogenase: gcdH (ACIAD1660).
  Crotonoyl-CoA => (S)-3-Hydroxybutanoyl-CoA. (S)-3-Hydroxybutanoyl-CoA <=> Crotonoyl-CoA + H2O (R03026, EC 4.2.1.17). Catalysed by enoyl-CoA hydratase: ACIAD1608, dcaE (ACIAD1692); 3-hydroxyacyl-CoA dehydrogenase / enoyl-CoA hydratase / 3-hydroxybutyryl-CoA epimerase: ACIAD2989; 3-hydroxyacyl-CoA dehydrogenase / enoyl-CoA hydratase / 3-hydroxybutyryl-CoA epimerase / enoyl-CoA isomerase: fadB (ACIAD0335).
  (S)-3-Hydroxybutanoyl-CoA <=> Acetoacetyl-CoA. (S)-3-Hydroxybutanoyl-CoA + NAD+ <=> Acetoacetyl-CoA + NADH + H+ (R01975, EC 1.1.1.35). Catalysed by 3-hydroxyacyl-CoA dehydrogenase / enoyl-CoA hydratase / 3-hydroxybutyryl-CoA epimerase: ACIAD2989; 3-hydroxyacyl-CoA dehydrogenase / enoyl-CoA hydratase / 3-hydroxybutyryl-CoA epimerase / enoyl-CoA isomerase: fadB.
  [Dihydrolipoyllysine-residue succinyltransferase] S-glutaryldihydrolipoyllysine => Glutaryl-CoA. Glutaryl-CoA + Enzyme N6-(dihydrolipoyl)lysine <=> CoA + [Dihydrolipoyllysine-residue succinyltransferase] S-glutaryldihydrolipoyllysine (R02571, EC 2.3.1.61). Catalysed by 2-oxoglutarate dehydrogenase E2 component (dihydrolipoamide succinyltransferase): sucB (ACIAD2875).
  Enzyme N6-(dihydrolipoyl)lysine => Enzyme N6-(lipoyl)lysine. Enzyme N6-(dihydrolipoyl)lysine + NAD+ <=> Enzyme N6-(lipoyl)lysine + NADH + H+ (R07618, EC 1.8.1.4). Catalysed by dihydrolipoyl dehydrogenase: acoL (ACIAD1020), lpd (ACIAD2874), ACIAD3145.
  4-Trimethylammoniobutanal => 4-Trimethylammoniobutanoate. 4-Trimethylammoniobutanal + NAD+ + H2O <=> 4-Trimethylammoniobutanoate + NADH + H+ (R03283, EC 1.2.1.3). Catalysed by aldehyde dehydrogenase (NAD+): ACIAD1577.
